Organism: Pseudomonas cremoricolorata. Proteins placed by automatic annotation (unreviewed entries).

Sub-pathway: pyridoxal 5'-phosphate from pyridoxal
Step 1 of 1: pyridoxal kinase (EC 2.7.1.35). Genes: pdxY (LK03_05810, A0A089WQQ7)
  pyridoxal + ATP = pyridoxal 5'-phosphate + ADP + H(+) [RHEA:10224]

Sub-pathway: pyridoxal 5'-phosphate from pyridoxine 5'-phosphate
Step 1 of 1: pyridoxal 5'-phosphate synthase (EC 1.4.3.5). Genes: pdxH (LK03_00555, A0A089WGT9)
  pyridoxine 5'-phosphate + O2 = pyridoxal 5'-phosphate + H2O2 [RHEA:15149]
  pyridoxamine 5'-phosphate + O2 + H2O = pyridoxal 5'-phosphate + H2O2 + NH4(+) [RHEA:15817]

Pathway: pyridoxal 5'-phosphate salvage (cofactor metabolism) in Pseudomonas cremoricolorata.
